# Thhalv10024601m.g targets

Organism: Eutrema salsugineum
Source: PlantRegMap
Method: promoter motif matches that lie in conserved elements or pass the FunTFBS conservation filter

Targets with a functional binding site (FunTFBS) (5):
Thhalv10002448m.g, Thhalv10006720m.g, Thhalv10021572m.g, Thhalv10022994m.g, Thhalv10025434m.g

Targets with a motif in a conserved element (102):
Thhalv10006239m.g, Thhalv10017240m.g, Thhalv10020444m.g, Thhalv10017272m.g, Thhalv10010726m.g, Thhalv10014833m.g, Thhalv10015669m.g, Thhalv10003645m.g, Thhalv10022443m.g, Thhalv10020334m.g, Thhalv10018517m.g, Thhalv10029309m.g, Thhalv10008187m.g, Thhalv10007900m.g, Thhalv10017090m.g, Thhalv10007930m.g, Thhalv10001808m.g, Thhalv10025390m.g, Thhalv10012590m.g, Thhalv10026260m.g, Thhalv10010862m.g, Thhalv10016185m.g, Thhalv10001281m.g, Thhalv10004698m.g, Thhalv10007211m.g,
Thhalv10007452m.g, Thhalv10018711m.g, Thhalv10010920m.g, Thhalv10000464m.g, Thhalv10014915m.g, Thhalv10014081m.g, Thhalv10023559m.g, Thhalv10008833m.g, Thhalv10004118m.g, Thhalv10004345m.g, Thhalv10001467m.g, Thhalv10003613m.g, Thhalv10005994m.g, Thhalv10023407m.g, Thhalv10006281m.g, Thhalv10023584m.g, Thhalv10025382m.g, Thhalv10016679m.g, Thhalv10013102m.g, Thhalv10007692m.g, Thhalv10008755m.g, Thhalv10004183m.g, Thhalv10020955m.g, Thhalv10017299m.g, Thhalv10019018m.g,
Thhalv10018779m.g, Thhalv10026807m.g, Thhalv10003178m.g, Thhalv10014035m.g, Thhalv10013740m.g, Thhalv10010261m.g, Thhalv10008163m.g, Thhalv10001724m.g, Thhalv10019081m.g, Thhalv10020445m.g, Thhalv10000786m.g, Thhalv10008629m.g, Thhalv10013617m.g, Thhalv10020987m.g, Thhalv10004916m.g, Thhalv10016190m.g, Thhalv10016129m.g, Thhalv10001707m.g, Thhalv10027028m.g, Thhalv10006862m.g, Thhalv10016436m.g, Thhalv10002437m.g, Thhalv10011499m.g, Thhalv10003227m.g, Thhalv10018378m.g,
Thhalv10014918m.g, Thhalv10004856m.g, Thhalv10016112m.g, Thhalv10002707m.g, Thhalv10024652m.g, Thhalv10023903m.g, Thhalv10004960m.g, Thhalv10001832m.g, Thhalv10007145m.g, Thhalv10013168m.g, Thhalv10013181m.g, Thhalv10018189m.g, Thhalv10003030m.g, Thhalv10008140m.g, Thhalv10006308m.g, Thhalv10010389m.g, Thhalv10000281m.g, Thhalv10018017m.g, Thhalv10007812m.g, Thhalv10027272m.g, Thhalv10009016m.g, Thhalv10017657m.g, Thhalv10008741m.g, Thhalv10006462m.g, Thhalv10017015m.g,
Thhalv10001021m.g, Thhalv10001078m.g
